L-alanine degradation via transaminase pathway in Brachypodium distachyon

Class: Amino-acid degradation. Proteins placed by automatic annotation (unreviewed entries).

Sub-pathway: pyruvate from L-alanine
Step 1 of 1: glycine transaminase (EC 2.6.1.4); alanine--glyoxylate transaminase (EC 2.6.1.44). Genes: BRADI_1g59220v3 (A0A2K2DSF5)
  glycine + 2-oxoglutarate = glyoxylate + L-glutamate [RHEA:14089]
  glyoxylate + L-alanine = glycine + pyruvate [RHEA:24248]
Step 1 of 1: alanine transaminase (EC 2.6.1.2). Genes: LOC100825019 (I1I3L2)
  L-alanine + 2-oxoglutarate = pyruvate + L-glutamate [RHEA:19453]

Not placed at a step:
Other members. Genes: LOC100825995 (A0A0Q3E910), LOC100824435 (A0A0Q3HQF1), LOC100842828 (A0A0Q3RQ59)
